Pathway: Glyoxylate and dicarboxylate metabolism - Thermobifida alba
KEGG pathway talx00630
Organism: Thermobifida alba (Prokaryotes > Bacteria > Actinomycetota > Thermobifida)
Derived from the reference map by orthology, which does not show that the pathway is active here.
Only part of this genome's gene assignments is listed here.
Class: Metabolism > Carbohydrate metabolism

Glyoxylate cycle (module M00012, complete in this genome)
1. Acetyl-CoA + Oxaloacetate <=> Citrate. Reaction R00351.
2. Citrate <=> cis-Aconitate. Citrate <=> cis-Aconitate + H2O (R01325, EC 4.2.1.3). Catalysed by aconitate hydratase A / 2-methylisocitrate dehydratase: acnA (FOF52_09320).
3. cis-Aconitate <=> Isocitrate. Isocitrate <=> cis-Aconitate + H2O (R01900, EC 4.2.1.3). Catalysed by aconitate hydratase A / 2-methylisocitrate dehydratase: acnA.
4. Isocitrate => Glyoxylate. Isocitrate <=> Succinate + Glyoxylate (R00479, EC 4.1.3.1). Catalysed by isocitrate/methylisocitrate lyase: aceA (FOF52_04075).
5. Acetyl-CoA + Glyoxylate <=> (S)-Malate. (S)-Malate + CoA <=> Acetyl-CoA + H2O + Glyoxylate (R00472, EC 2.3.3.9). Catalysed by malate synthase: FOF52_00635.
6. (S)-Malate <=> Oxaloacetate. (S)-Malate + NAD+ <=> Oxaloacetate + NADH + H+ (R00342, EC 1.1.1.37). Catalysed by malate dehydrogenase: FOF52_17685.

Further reactions
- Acetyl-CoA => Acetoacetyl-CoA. 2 Acetyl-CoA <=> CoA + Acetoacetyl-CoA (R00238, EC 2.3.1.9). Catalysed by acetyl-CoA C-acetyltransferase: FOF52_05405, FOF52_05655, FOF52_12175, FOF52_18845, FOF52_19955.
- Propanoyl-CoA => (S)-Methylmalonyl-CoA. ATP + Propanoyl-CoA + HCO3- <=> ADP + Orthophosphate + (S)-Methylmalonyl-CoA (R01859, EC 6.4.1.3). Catalysed by acetyl-CoA/propionyl-CoA/long-chain acyl-CoA carboxylase, biotin carboxylase, biotin carboxyl carrier protein: accC (FOF52_14900).
- (R)-Methylmalonyl-CoA <=> Succinyl-CoA (R00833, EC 5.4.99.2). Catalysed by methylmalonyl-CoA mutase: mutA (FOF52_14250), scpA (FOF52_14255); methylmalonyl-CoA mutase, C-terminal domain: FOF52_05335.
- Glycine => Ammonia. Glycine + Tetrahydrofolate + NAD+ <=> 5,10-Methylenetetrahydrofolate + Ammonia + CO2 + NADH + H+ (R01221, EC 1.4.1.27). Catalysed by glycine cleavage system P protein (glycine dehydrogenase): gcvP (FOF52_04190); dihydrolipoyl dehydrogenase: lpdA (FOF52_01730); glycine cleavage system T protein (aminomethyltransferase): gcvT (FOF52_11940); glycine cleavage system H protein: gcvH (FOF52_11945).
- L-Glutamate => L-Glutamine. ATP + L-Glutamate + Ammonia <=> ADP + Orthophosphate + L-Glutamine (R00253, EC 6.3.1.2). Catalysed by glutamine synthetase: glnA (FOF52_01670), glnA (FOF52_01700).
- Acetate => Acetyl-CoA. ATP + Acetate + CoA <=> AMP + Diphosphate + Acetyl-CoA (R00235, EC 6.2.1.1). Catalysed by acetyl-CoA synthetase: acs (FOF52_15340).
- 4-Hydroxy-2-oxoglutarate <=> Pyruvate + Glyoxylate (R00470, EC 4.1.3.42). Catalysed by 2-dehydro-3-deoxyphosphogluconate aldolase / (4S)-4-hydroxy-2-oxoglutarate aldolase: FOF52_18500.
- N-Formylderivatives => Formate. 10-Formyltetrahydrofolate + H2O <=> Formate + Tetrahydrofolate (R00944, EC 3.5.1.10). Catalysed by formyltetrahydrofolate deformylase: purU (FOF52_11960).

Modules complete in this genome
- Glyoxylate cycle (M00012)
- Glycine cleavage system (M00621)
